Cupriavidus taiwanensis SWF66294
================================

Carbohydrate-active enzymes of this genome, by CAZy family (locus or protein name [GenBank protein]).
Taxonomy ID: 164546
Lineage: cellular organisms; Bacteria; Pseudomonadati; Pseudomonadota; Betaproteobacteria; Burkholderiales; Burkholderiaceae; Cupriavidus
Glycoside Hydrolases (GH) in 35 proteins; GlycosylTransferases (GT) in 63 proteins; Carbohydrate Esterases (CE) in 5 proteins; Carbohydrate-Binding Modules (CBM) in 9 proteins

GH2 (1): A9P79_00075 [ULX52530.1]
GH3 (1): A9P79_21960 [ULX54543.1]
GH8 (1): A9P79_01775 [ULX50720.1]
GH12 (1): A9P79_29830 [ULX56159.1]
GH13 (2): A9P79_07355 [ULX51737.1]; A9P79_07385 [ULX52640.1]
GH15 (1): A9P79_13740 [ULX53074.1]
GH19 (1): A9P79_22760 [ULX55783.1]
GH23 (5): A9P79_25200 [ULX55144.1]; A9P79_23375 [ULX54804.1]; A9P79_09055 [ULX52039.1]; A9P79_22480 [ULX54641.1]; A9P79_12790 [ULX52908.1]
GH23+CBM50 (1): A9P79_21675 [ULX54498.1]
GH37 (1): A9P79_09565 (TreF) [ULX52133.1]
GH73 (1): A9P79_01360 [ULX50648.1]
GH77 (1): A9P79_07370 [ULX51740.1]
GH88 (1): A9P79_05135 [ULX51333.1]
GH102 (1): A9P79_25555 [ULX55811.1]
GH103 (1): A9P79_15580 [ULX53403.1]
GH114 (1): A9P79_25885 [ULX55269.1]
GH166+CE21 (1): A9P79_10190 [ULX52693.1]
GH176 (1): A9P79_09180 [ULX52060.1]
GH186 (1): A9P79_08145 [ULX51883.1]
GHnc (5): A9P79_25955 [ULX55283.1]; A9P79_29670 [ULX56218.1]; A9P79_29680 [ULX56132.1]; A9P79_19855 [ULX54166.1]; A9P79_18910 [ULX54004.1]
GHnc+GH13 (1): A9P79_07350 [ULX51736.1]
GT1 (1): A9P79_27840 [ULX55613.1]
GT2 (14): A9P79_23410 [ULX54809.1]; A9P79_23545 [ULX55792.1]; A9P79_23540 [ULX54834.1]; A9P79_15170 [ULX53334.1]; A9P79_15695 [ULX53424.1]; A9P79_10040 [ULX52690.1]; A9P79_03675 [ULX51069.1]; A9P79_09870 [ULX52187.1]; A9P79_07890 [ULX51835.1]; A9P79_14780 [ULX53265.1]; A9P79_07805 [ULX51819.1]; A9P79_14735 [ULX53256.1]; A9P79_06880 [ULX51650.1]; A9P79_06140 [ULX51517.1]
GT2+GTnc+GT4 (1): A9P79_23560 [ULX54837.1]
GT4 (17): A9P79_23515 [ULX54829.1]; A9P79_23495 [ULX54825.1]; A9P79_23525 [ULX54831.1]; A9P79_00155 [ULX50428.1]; A9P79_00165 [ULX50430.1]; A9P79_00135 [ULX50425.1]; A9P79_00145 [ULX50426.1]; A9P79_00125 [ULX50424.1]; A9P79_19850 [ULX54165.1]; A9P79_05910 [ULX52615.1]; A9P79_15690 [ULX53423.1]; A9P79_16235 [ULX53519.1]; A9P79_09185 [ULX52061.1]; A9P79_14750 [ULX53259.1]; A9P79_14790 [ULX53266.1]; A9P79_10165 [ULX52239.1]; A9P79_19370 [ULX54083.1]
GT9 (5): A9P79_23505 [ULX54827.1]; A9P79_14785 [ULX55671.1]; A9P79_15710 [ULX53427.1]; A9P79_14770 [ULX53263.1]; A9P79_14430 [ULX53198.1]
GT19 (1): A9P79_20125 [ULX54218.1]
GT20 (1): A9P79_13745 [ULX53075.1]
GT21 (1): A9P79_10060 [ULX52219.1]
GT25 (1): A9P79_15700 [ULX53425.1]
GT28 (1): A9P79_25355 [ULX55173.1]
GT30 (1): A9P79_23500 [ULX54826.1]
GT35 (1): A9P79_07375 [ULX51741.1]
GT51 (6): A9P79_26265 [ULX55339.1]; A9P79_27430 [ULX55541.1]; A9P79_24850 [ULX55806.1]; A9P79_14845 [ULX53276.1]; A9P79_09810 [ULX52179.1]; A9P79_08840 [ULX52006.1]
GT83 (2): A9P79_17940 [ULX55722.1]; A9P79_07790 [ULX51816.1]
GT104 (1): A9P79_21950 [ULX54541.1]
GT107+GT107 (1): A9P79_05915 [ULX52616.1]
GT119 (2): A9P79_12130 [ULX52785.1]; A9P79_25360 [ULX55174.1]
GT121 (2): A9P79_23490 [ULX54824.1]; A9P79_14390 [ULX53190.1]
GTnc (2): A9P79_23550 (fragment) [ULX54835.1]; A9P79_00180 [ULX50432.1]
CE4 (2): A9P79_11270 [ULX52438.1]; A9P79_16120 [ULX53496.1]
CE4+GH153 (1): A9P79_06885 (PgaB) [ULX51651.1]
CE11 (1): A9P79_25320 [ULX55166.1]
CBM48+GH13 (3): A9P79_07380 [ULX51742.1]; A9P79_07365 [ULX51739.1]; A9P79_07360 [ULX51738.1]
CBM50 (5): A9P79_27565 [ULX55563.1]; A9P79_10150 [ULX52236.1]; A9P79_16945 [ULX53650.1]; A9P79_21275 [ULX54432.1]; A9P79_16300 [ULX53532.1]